Lipoteichoic acid biosynthesis in Lactobacillus pasteurii DSM 23907 = CRBIP 24.76

Class: Cell wall biogenesis. Proteins placed by automatic annotation (unreviewed entries).

Member: D-alanine--[D-alanyl-carrier protein] ligase (EC 6.2.1.54). Genes: dltA (BN53_02590, I7KL16)
  holo-[D-alanyl-carrier protein] + D-alanine + ATP = D-alanyl-[D-alanyl-carrier protein] + AMP + diphosphate [RHEA:55132]
Other members. Genes: dltC (BN53_02580, I7IZB7), BN53_02575 (I7LAU8), BN53_02585 (I7LDK7)
